AMP biosynthesis via salvage pathway in Mariniblastus fucicola

Class: Purine metabolism. Proteins placed by automatic annotation (unreviewed entries).

Sub-pathway: AMP from ADP
Step 1 of 1: adenylate kinase (EC 2.7.4.3). Genes: adk_1 (MFFC18_05160, A0A5B9P7U4), adk_3 (MFFC18_42760, A0A5B9PCA1)
  AMP + ATP = 2 ADP [RHEA:12973]

Sub-pathway: AMP from adenine
Step 1 of 1: adenine phosphoribosyltransferase (EC 2.4.2.7). Genes: apt (MFFC18_07590, A0A5B9P3D7)
  AMP + diphosphate = 5-phospho-alpha-D-ribose 1-diphosphate + adenine [RHEA:16609]
